# Carotenoid biosynthesis - Porphyrobacter sp. LM 6
KEGG pathway porl00906
Organism: Porphyrobacter sp. LM 6 (Prokaryotes > Bacteria > Alphaproteobacteria > Porphyrobacter)
Genes are placed on KEGG's reference pathway by orthology. The organism may not use every step.
Class: Metabolism > Metabolism of terpenoids and polyketides

Lycopene biosynthesis, geranylgeranyl-PP => lycopene (module M00097, complete in this genome)
1. Geranylgeranyl diphosphate => Prephytoene diphosphate. 2 Geranylgeranyl diphosphate <=> Diphosphate + Prephytoene diphosphate (R02065, EC 2.5.1.32). Catalysed by 15-cis-phytoene synthase: BG023_11924.
2. Prephytoene diphosphate => 15-cis-Phytoene. Prephytoene diphosphate <=> Diphosphate + 15-cis-Phytoene (R04218, EC 2.5.1.32). Catalysed by 15-cis-phytoene synthase: BG023_11924.
3. 15-cis-Phytoene => 15,9'-dicis-Phytofluene. Reaction R09653. No gene is listed for this step.
4. 15,9'-dicis-Phytofluene => 9,15,9'-tricis-zeta-Carotene. Reaction R09654. No gene is listed for this step.
5. 9,15,9'-tricis-zeta-Carotene => 9,9'-dicis-zeta-Carotene. Reaction R09655. No gene is listed for this step.
6. 9,9'-dicis-zeta-Carotene => 7,9,9'-tricis-Neurosporene. Reaction R09656. No gene is listed for this step.
7. 7,9,9'-tricis-Neurosporene => 7,9,7',9'-tetracis-Lycopene. Reaction R09658. No gene is listed for this step.
8. 7,9,7',9'-tetracis-Lycopene => Lycopene. Reaction R07512. No gene is listed for this step.
9. From the product of step 2: 15-cis-Phytoene => all-trans-Phytofluene. 15-cis-Phytoene + Acceptor <=> all-trans-Phytofluene + Reduced acceptor (R09692, EC 1.3.99.28, 1.3.99.29, 1.3.99.31). Catalysed by phytoene desaturase: BG023_11927.
10. all-trans-Phytofluene => all-trans-zeta-Carotene. all-trans-Phytofluene + Acceptor <=> all-trans-zeta-Carotene + Reduced acceptor (R04787, EC 1.3.99.28, 1.3.99.29, 1.3.99.31). Catalysed by phytoene desaturase: BG023_11927.
11. all-trans-zeta-Carotene => all-trans-Neurosporene. all-trans-zeta-Carotene + Reduced acceptor + Oxygen <=> all-trans-Neurosporene + 2 H2O + Acceptor (R04798, EC 1.3.99.26, 1.3.99.28, 1.3.99.31). Catalysed by phytoene desaturase: BG023_11927.
12. all-trans-Neurosporene => Lycopene. all-trans-Neurosporene + Reduced acceptor + Oxygen <=> Lycopene + Acceptor + 2 H2O (R04800, EC 1.3.99.26, 1.3.99.31). Catalysed by phytoene desaturase: BG023_11927.

Spirilloxanthin biosynthesis, bacteria, lycopene => spirilloxanthin (module M01039, complete in this genome)
1. Lycopene => 1-Hydroxy-1,2-dihydrolycopene. Lycopene + H2O <=> 1-Hydroxy-1,2-dihydrolycopene (R07519, EC 4.2.1.131). Catalysed by carotenoid 1,2-hydratase: BG023_112666.
2. 1-Hydroxy-1,2-dihydrolycopene => 3,4-Dehydrorhodopin. 1-Hydroxy-1,2-dihydrolycopene + Acceptor <=> 3,4-Dehydrorhodopin + Reduced acceptor (R07520, EC 1.3.99.27). Catalysed by 1-hydroxycarotenoid 3,4-desaturase: BG023_112667.
3. 3,4-Dehydrorhodopin => Anhydrorhodovibrin. 3,4-Dehydrorhodopin + S-Adenosyl-L-methionine <=> Anhydrorhodovibrin + S-Adenosyl-L-homocysteine (R07521, EC 2.1.1.210). Catalysed by demethylspheroidene O-methyltransferase: BG023_112668.
4. Anhydrorhodovibrin => Rhodovibrin. Anhydrorhodovibrin + H2O <=> Rhodovibrin (R07522, EC 4.2.1.131). Catalysed by carotenoid 1,2-hydratase: BG023_112666.
5. Rhodovibrin <=> Hydroxyspirilloxanthin (R07523, EC 1.3.99.27). Catalysed by 1-hydroxycarotenoid 3,4-desaturase: BG023_112667.
6. Hydroxyspirilloxanthin => Spirilloxanthin. Hydroxyspirilloxanthin + S-Adenosyl-L-methionine <=> Spirilloxanthin + S-Adenosyl-L-homocysteine (R07524, EC 2.1.1.210). Catalysed by demethylspheroidene O-methyltransferase: BG023_112668.

Astaxanthin biosynthesis, beta-carotene => astaxanthin (module M01044, complete in this genome)
1. beta-Carotene => Echinenone. beta-Carotene + 2 Reduced acceptor + 2 Oxygen <=> Echinenone + 2 Acceptor + 3 H2O (R05345, EC 1.14.99.63). Catalysed by beta-carotene/zeaxanthin 4-ketolase: BG023_112625.
2. Echinenone => Canthaxanthin. Echinenone + 2 Reduced acceptor + 2 Oxygen <=> Canthaxanthin + 2 Acceptor + 3 H2O (R07563, EC 1.14.99.63). Catalysed by beta-carotene/zeaxanthin 4-ketolase: BG023_112625.
3. Canthaxanthin => Phoenicoxanthin. Canthaxanthin + 2 Reduced ferredoxin + H+ + Oxygen <=> Phoenicoxanthin + 2 Oxidized ferredoxin + H2O (R07568, EC 1.14.15.24). Catalysed by beta-carotene 3-hydroxylase: BG023_112624.
4. Phoenicoxanthin => Astaxanthin. Phoenicoxanthin + 2 Reduced ferredoxin + H+ + Oxygen <=> Astaxanthin + 2 Oxidized ferredoxin + H2O (R07572, EC 1.14.15.24). Catalysed by beta-carotene 3-hydroxylase: BG023_112624.

Zeaxanthin biosynthesis, lycopene => beta-carotene => zeaxanthin (module M01045, complete in this genome)
1. Lycopene <=> gamma-Carotene (R05341, EC 5.5.1.19). Catalysed by lycopene beta-cyclase: BG023_11928.
2. gamma-Carotene <=> beta-Carotene (R03824, EC 5.5.1.19). Catalysed by lycopene beta-cyclase: BG023_11928.
3. beta-Carotene => beta-Cryptoxanthin. beta-Carotene + 2 Reduced ferredoxin + H+ + Oxygen <=> beta-Cryptoxanthin + 2 Oxidized ferredoxin + H2O (R07558, EC 1.14.15.24). Catalysed by beta-carotene 3-hydroxylase: BG023_112624.
4. beta-Cryptoxanthin => Zeaxanthin. beta-Cryptoxanthin + 2 Reduced ferredoxin + H+ + Oxygen <=> Zeaxanthin + 2 Oxidized ferredoxin + H2O (R07559, EC 1.14.15.24). Catalysed by beta-carotene 3-hydroxylase: BG023_112624.

Okenone biosynthesis, bacteria, lycopene => okenone (module M01043, partly present)
1. Lycopene => gamma-Carotene. Reaction R05341 (BG023_11928), as in step 1 of module M01045.
2. gamma-Carotene => 1'-Hydroxy-gamma-carotene. gamma-Carotene + H2O <=> 1'-Hydroxy-gamma-carotene (R07516, EC 4.2.1.131). Catalysed by carotenoid 1,2-hydratase: BG023_112666.
3. 1'-Hydroxy-gamma-carotene => 1'-Hydroxy-1',2'-dihydro-beta,psi-caroten-4'-one. Reaction R12752. No gene is listed for this step.
4. 1'-Hydroxy-1',2'-dihydro-beta,psi-caroten-4'-one => Thiothece-474. 1'-Hydroxy-1',2'-dihydro-beta,psi-caroten-4'-one + S-Adenosyl-L-methionine <=> Thiothece-474 + S-Adenosyl-L-homocysteine (R12753, EC 2.1.1.210). Catalysed by demethylspheroidene O-methyltransferase: BG023_112668.
5. Thiothece-474 => Okenone. Reaction R07849. No gene is listed for this step.

Lutein biosynthesis, plants, lycopene => lutein (module M01040, partly present)
1. Lycopene => delta-Carotene. Reaction R06963. No gene is listed for this step.
2. delta-Carotene <=> alpha-Carotene (R06962, EC 5.5.1.19). Catalysed by lycopene beta-cyclase: BG023_11928.
3. alpha-Carotene => Zeinoxanthin. alpha-Carotene + 2 Reduced ferredoxin + H+ + Oxygen <=> Zeinoxanthin + 2 Oxidized ferredoxin + H2O (R07530, EC 1.14.15.24). Catalysed by beta-carotene 3-hydroxylase: BG023_112624.
4. Zeinoxanthin => Lutein. Reaction R07531. No gene is listed for this step.

Further reactions
Prephytoene diphosphate => 15-cis-Phytoene. Prephytoene diphosphate <=> all-trans-Phytoene + Diphosphate (R07270, EC 2.5.1.32). Catalysed by 15-cis-phytoene synthase: BG023_11924.
all-trans-Neurosporene <=> beta-Zeacarotene (R04801, EC 5.5.1.19). Catalysed by lycopene beta-cyclase: BG023_11928.
beta-Zeacarotene <=> 7,8-Dihydro-beta-carotene (R07856, EC 5.5.1.19). Catalysed by lycopene beta-cyclase: BG023_11928.
all-trans-Neurosporene => Chloroxanthin. all-trans-Neurosporene + H2O <=> Chloroxanthin (R07532, EC 4.2.1.131). Catalysed by carotenoid 1,2-hydratase: BG023_112666.
Chloroxanthin => 3,4-Dihydrospheroidene. Chloroxanthin + S-Adenosyl-L-methionine <=> 3,4-Dihydrospheroidene + S-Adenosyl-L-homocysteine (R07533, EC 2.1.1.210). Catalysed by demethylspheroidene O-methyltransferase: BG023_112668.
Chloroxanthin <=> Demethylspheroidene (R07534, EC 1.3.99.27). Catalysed by 1-hydroxycarotenoid 3,4-desaturase: BG023_112667.
Demethylspheroidene => Spheroidene. Demethylspheroidene + S-Adenosyl-L-methionine <=> Spheroidene + S-Adenosyl-L-homocysteine (R07535, EC 2.1.1.210). Catalysed by demethylspheroidene O-methyltransferase: BG023_112668.
Spheroidene => Hydroxyspheroidene. Spheroidene + H2O <=> Hydroxyspheroidene (R07536, EC 4.2.1.131). Catalysed by carotenoid 1,2-hydratase: BG023_112666.
Spheroidenone => Hydroxyspheroidenone. Spheroidenone + H2O <=> Hydroxyspheroidenone (R07539, EC 4.2.1.131). Catalysed by carotenoid 1,2-hydratase: BG023_112666.
1-Hydroxy-1,2-dihydrolycopene => 3,4-Dihydroanhydrorhodovibrin. 1-Hydroxy-1,2-dihydrolycopene + S-Adenosyl-L-methionine <=> 3,4-Dihydroanhydrorhodovibrin + S-Adenosyl-L-homocysteine (R07527, EC 2.1.1.210). Catalysed by demethylspheroidene O-methyltransferase: BG023_112668.
3,4-Dihydroanhydrorhodovibrin => 3',4'-Dihydrorhodovibrin. 3,4-Dihydroanhydrorhodovibrin + H2O <=> 3',4'-Dihydrorhodovibrin (R07528, EC 4.2.1.131). Catalysed by carotenoid 1,2-hydratase: BG023_112666.
3',4'-Dihydrorhodovibrin => 3,4,3',4'-Tetrahydrospirilloxanthin. 3',4'-Dihydrorhodovibrin + S-Adenosyl-L-methionine <=> 3,4,3',4'-Tetrahydrospirilloxanthin + S-Adenosyl-L-homocysteine (R07529, EC 2.1.1.210). Catalysed by demethylspheroidene O-methyltransferase: BG023_112668.
Chlorobactene => Hydroxychlorobactene. Chlorobactene + H2O <=> Hydroxychlorobactene (R07543, EC 4.2.1.131). Catalysed by carotenoid 1,2-hydratase: BG023_112666.
(3R,2'S)-Myxol 2'-alpha-L-fucoside => (3S,2'S)-4-Ketomyxol 2'-alpha-L-fucoside. (3R,2'S)-Myxol 2'-alpha-L-fucoside + 2 Reduced acceptor + 2 Oxygen <=> (3S,2'S)-4-Ketomyxol 2'-alpha-L-fucoside + 2 Acceptor + 3 H2O (R07557, EC 1.14.99.64). Catalysed by beta-carotene/zeaxanthin 4-ketolase: BG023_112625.
1'-Hydroxy-gamma-carotene <=> 1'-Hydroxytorulene (R07517, EC 1.14.99.-). Catalysed by 1-hydroxycarotenoid 3,4-desaturase: BG023_112667.
alpha-Cryptoxanthin => Lutein. alpha-Cryptoxanthin + 2 Reduced ferredoxin + H+ + Oxygen <=> Lutein + 2 Oxidized ferredoxin + H2O (R07851, EC 1.14.15.24). Catalysed by beta-carotene 3-hydroxylase: BG023_112624.
Echinenone => 3'-Hydroxyechinenone. Echinenone + 2 Reduced ferredoxin + H+ + Oxygen <=> 3'-Hydroxyechinenone + 2 Oxidized ferredoxin + H2O (R07561, EC 1.14.15.24). Catalysed by beta-carotene 3-hydroxylase: BG023_112624.
3'-Hydroxyechinenone => Phoenicoxanthin. 3'-Hydroxyechinenone + 2 Reduced acceptor + 2 Oxygen <=> Phoenicoxanthin + 2 Acceptor + 3 H2O (R07566, EC 1.14.99.64). Catalysed by beta-carotene/zeaxanthin 4-ketolase: BG023_112625.
3'-Hydroxyechinenone => Adonixanthin. 3'-Hydroxyechinenone + 2 Reduced ferredoxin + H+ + Oxygen <=> Adonixanthin + 2 Oxidized ferredoxin + H2O (R07569, EC 1.14.15.24). Catalysed by beta-carotene 3-hydroxylase: BG023_112624.
Adonixanthin => Astaxanthin. Adonixanthin + 2 Reduced acceptor + 2 Oxygen <=> Astaxanthin + 2 Acceptor + 3 H2O (R07573, EC 1.14.99.64). Catalysed by beta-carotene/zeaxanthin 4-ketolase: BG023_112625.
Echinenone => 3-Hydroxyechinenone. Echinenone + 2 Reduced ferredoxin + H+ + Oxygen <=> 3-Hydroxyechinenone + 2 Oxidized ferredoxin + H2O (R07562, EC 1.14.15.24). Catalysed by beta-carotene 3-hydroxylase: BG023_112624.
3-Hydroxyechinenone => Phoenicoxanthin. 3-Hydroxyechinenone + 2 Reduced acceptor + 2 Oxygen <=> Phoenicoxanthin + 2 Acceptor + 3 H2O (R07567, EC 1.14.99.63). Catalysed by beta-carotene/zeaxanthin 4-ketolase: BG023_112625.
3-Hydroxyechinenone => Adonixanthin. 3-Hydroxyechinenone + 2 Reduced ferredoxin + H+ + Oxygen <=> Adonixanthin + 2 Oxidized ferredoxin + H2O (R07570, EC 1.14.15.24). Catalysed by beta-carotene 3-hydroxylase: BG023_112624.
Zeaxanthin => Adonixanthin. Zeaxanthin + 2 Reduced acceptor + 2 Oxygen <=> Adonixanthin + 2 Acceptor + 3 H2O (R07571, EC 1.14.99.64). Catalysed by beta-carotene/zeaxanthin 4-ketolase: BG023_112625.
beta-Cryptoxanthin => 3'-Hydroxyechinenone. beta-Cryptoxanthin + 2 Reduced acceptor + 2 Oxygen <=> 3'-Hydroxyechinenone + 2 Acceptor + 3 H2O (R07564, EC 1.14.99.63). Catalysed by beta-carotene/zeaxanthin 4-ketolase: BG023_112625.
beta-Cryptoxanthin => 3-Hydroxyechinenone. beta-Cryptoxanthin + 2 Reduced acceptor + 2 Oxygen <=> 3-Hydroxyechinenone + 2 Acceptor + 3 H2O (R07565, EC 1.14.99.64). Catalysed by beta-carotene/zeaxanthin 4-ketolase: BG023_112625.

Compounds on the reference map, across all species
Geranylgeranyl diphosphate; trans,trans-Farnesyl diphosphate; beta-Carotene; Prephytoene diphosphate; Presqualene diphosphate; all-trans-Phytoene; all-trans-Phytofluene; 15-cis-Phytoene; all-trans-zeta-Carotene; all-trans-Neurosporene; Lycopene; alpha-Carotene; beta-Zeacarotene; gamma-Carotene; Abscisate; Zeaxanthin; Antheraxanthin; Astaxanthin; Canthaxanthin; Capsanthin; Capsorubin; delta-Carotene; Zeinoxanthin; beta-Cryptoxanthin; Echinenone; Lutein; Neoxanthin; Neurosporaxanthin; Torulene; Violaxanthin; Strigol; Phaseic acid; 9'-cis-Neoxanthin; 9-cis-Violaxanthin; Xanthoxin; Xanthoxic acid; Abscisic aldehyde; Abscisic alcohol; 8'-Hydroxyabscisate; 9,9'-dicis-zeta-Carotene; 7,9,7',9'-tetracis-Lycopene; 1'-Hydroxy-gamma-carotene; 1'-Hydroxytorulene; 1'-Hydroxy-gamma-carotene glucoside; 1'-Hydroxy-gamma-carotene glucoside ester; 3,4-Dehydrolycopene; 3,4-Dehydrorhodopin; Anhydrorhodovibrin; Rhodovibrin; Hydroxyspirilloxanthin; Spirilloxanthin; 2-Ketospirilloxanthin; 2,2'-Diketospirilloxanthin; 3,4-Dihydroanhydrorhodovibrin; 3',4'-Dihydrorhodovibrin; 3,4,3',4'-Tetrahydrospirilloxanthin; Chloroxanthin; 3,4-Dihydrospheroidene; Demethylspheroidene; Spheroidene; Hydroxyspheroidene; Spheroidenone; Hydroxyspheroidenone; Chlorobactene; Hydroxychlorobactene; Hydroxychlorobactene glucoside; Hydroxychlorobactene glucoside ester; (2'S)-Deoxymyxol 2'-(2,4-di-O-methyl-alpha-L-fucoside); (3R,2'S)-Myxol 2'-(2,4-di-O-methyl-alpha-L-fucoside); (2'S)-Deoxymyxol 2'-alpha-L-fucoside; (3R,2'S)-Myxol 2'-alpha-L-fucoside; (3S,2'S)-4-Ketomyxol 2'-alpha-L-fucoside; Isorenieratene; 3'-Hydroxyechinenone; 3-Hydroxyechinenone; Phoenicoxanthin; Adonixanthin; Zeaxanthin diglucoside; Abscisic acid glucose ester; Dihydrophaseic acid; alpha-Cryptoxanthin; Thermocryptoxanthin; Thermozeaxanthin; Thermobiszeaxanthin; 4,4'-Diapophytoene; 4,4'-Diaponeurosporene; 4,4'-Diaponeurosporenic acid; Glucosyl-4,4'-diaponeurosporenoate; Staphyloxanthin; Rhodopinal; Rhodopinal glucoside; (2S,2'S)-Oscillol; (2S,2'S)-Oscillol 2,2'-di(alpha-L-fucoside); epsilon-Carotene; R.g.-Keto I; R.g.-Keto III; Thiothece-474; Okenone; Caloxanthin; Nostoxanthin; 7,8-Dihydro-beta-carotene; beta-Isorenieratene; Astaxanthin diester; Strigolactone ABC-rings; 5-Deoxystrigol; 7,9,9'-tricis-Neurosporene; 9,15,9'-tricis-zeta-Carotene; 15,9'-dicis-Phytofluene; 1-Hydroxy-1,2-dihydrolycopene; 4,4'-Diapolycopene; 4,4'-Diapolycopenedial; 4,4'-Diaponeurosporen-4-al; 4'-Apo-beta,psi-caroten-4'-al; 9-cis-beta-Carotene; 9-cis-10'-Apo-beta-carotenal; Carlactone; 4,4'-Diapolycopene-4,4'-dioate; Dihydroisopentenyldehydrorhodopin; Isopentenyldehydrorhodopin; Dihydrobisanhydrobacterioruberin; 1'-Hydroxy-1',2'-dihydro-beta,psi-caroten-4'-one; Bisanhydrobacterioruberin; Monoanhydrobacterioruberin; Bacterioruberin; Sorgomol; (11R)-Carlactonoic acid; (11R)-Methyl carlactonoate; (11R)-Hydroxymethyl carlactonoate

Modules complete in this genome
Lycopene biosynthesis, geranylgeranyl-PP => lycopene (M00097)
Spirilloxanthin biosynthesis, bacteria, lycopene => spirilloxanthin (M01039)
Astaxanthin biosynthesis, beta-carotene => astaxanthin (M01044)
Zeaxanthin biosynthesis, lycopene => beta-carotene => zeaxanthin (M01045)

Related pathways
Terpenoid backbone biosynthesis
